Organism: Halorubrum saccharovorum DSM 1137. Proteins placed by automatic annotation (unreviewed entries).

Sub-pathway: AMP from ADP
Step 1 of 1: adenylate kinase (EC 2.7.4.3). Genes: adk (C471_03253, M0E693)
  AMP + ATP = 2 ADP [RHEA:12973]

Pathway: AMP biosynthesis via salvage pathway (purine metabolism) in Halorubrum saccharovorum DSM 1137.
